Cell wall biosynthesis in Cutibacterium acnes ERR2221336
Subsystem of AGORA2 Cutibacterium acnes ERR2221336, a genome-scale metabolic model of Cutibacterium acnes ERR2221336, version 2.01. It holds 34 reactions and 15 genes.

reaction | equation | compartment | EC | gene rule | PMID
CDP-glycerol polyglycerophosphate glycerophosphotransferase | N-Acetyl-beta-D-mannosaminyl-1,4-N-acetyl-D- glucosaminyldiphosphoundecaprenol + 45 CDPglycerol <=> 45 CMP + 45 H+ + Prenol-45n teichoic acid | cytosol | - | - | -
D-alanine-polyphosphoribitol ligase | 45 D-alanine + 45 ATP + Prenol-45n teichoic acid => 45 AMP + 45 H2O + 45 Diphosphate + Prenol-45n teichoic acid-alanine substituted | cytosol | - | - | -
Teichoic acid D-alanine substituted export | Peptidoglycan polymer (n-1 subunits) + Prenol-45n teichoic acid-alanine substituted <=> glycerol teichoic acid (n=45), linked, D-ala substituted + Undecaprenyl phosphate | cytosol | - | - | -
UDP-N-acetylglucosamine:undecaprenylphosphate N-acetylglucosamine -1-phosphate transferase | UDP-N-acetyl-alpha-D-glucosamine(2-) + Undecaprenyl phosphate => UMP + Undecaprenyl diphospho N-acetyl-glucosamine | cytosol | 2.7.8.33 | ERR2221336.contigs.RAST.CDS.1733 | -
Minor teichoic acid synthesis (n=30) | H2O + 30 UDP-N-acetyl-D-galactosamine(2-) + 30 UDPglucose <=> minor teichoic acid (acetylgalactosamine glucose phosphate, n=30) + 30 UDP + 30 UMP | cytosol | - | - | -
phospho-N-acetylmuramoyl-pentapeptide-transferase (gamma-glutamate) | UDP-N-acetylmuramoyl-L-alanyl-gamma-D-glutamyl-L-lysyl-D-alanyl-D-alanine + Undecaprenyl phosphate => Undecaprenyl-diphospho-N-acetylmuramoyl-L-alanyl-gamma-D-glutamyl-L-lysyl-D-alanyl-D-alanine + UMP | cytosol | 2.7.8.13 | ERR2221336.contigs.RAST.CDS.2204 | -
UDP-N-acetylglucosamine-N-acetylmuramyl-(pentapeptide)pyrophosphoryl-undecaprenol N-acetylglucosamine transferase | Undecaprenyl-diphospho-N-acetylmuramoyl-L-alanyl-gamma-D-glutamyl-L-lysyl-D-alanyl-D-alanine + UDP-N-acetyl-alpha-D-glucosamine(2-) => H+ + Undecaprenyl-diphospho-N-acetylmuramoyl-(N-acetylglucosamine)-L-alanyl-gamma-D-glutamyl-L-lysyl-D-alanyl-D-alanine + UDP | cytosol | 2.4.1.227 | ERR2221336.contigs.RAST.CDS.2201 | -
glutamine synthetase (uaaGgla) | ATP + Ammonium + Undecaprenyl-diphospho-N-acetylmuramoyl-(N-acetylglucosamine)-L-alanyl-gamma-D-glutamyl-L-lysyl-D-alanyl-D-alanine => ADP + H+ + phosphate + Undecaprenyl-diphospho-N-acetylmuramoyl-(N-acetylglucosamine)-L-alanyl-D-isoglutaminyl-L-lysyl-D-alanyl-D-alanine | cytosol | 6.3.1.2 | ERR2221336.contigs.RAST.CDS.2301 or ERR2221336.contigs.RAST.CDS.2308 | -
phospho-N-acetylmuramoyl-pentapeptide-transferase (meso-2,6-diaminopimelate) | Undecaprenyl phosphate + UDP-N-acetylmuramoyl-L-alanyl-D-glutamyl-meso-2,6-diaminopimeloyl-D-alanyl-D-alanine => Undecaprenyl-diphospho-N-acetylmuramoyl-L-alanyl-D-glutamyl-meso-2,6-diaminopimeloyl-D-alanyl-D-alanine + UMP | cytosol | 2.7.8.13 | ERR2221336.contigs.RAST.CDS.2204 | -
UDP-N-acetylglucosamine-N-acetylmuramyl-(pentapeptide)pyrophosphoryl-undecaprenol N-acetylglucosamine transferase | UDP-N-acetyl-alpha-D-glucosamine(2-) + Undecaprenyl-diphospho-N-acetylmuramoyl-L-alanyl-D-glutamyl-meso-2,6-diaminopimeloyl-D-alanyl-D-alanine => H+ + Undecaprenyl-diphospho-N-acetylmuramoyl-(N-acetylglucosamine)-L-ala-D-glu-meso-2,6-diaminopimeloyl-D-ala-D-ala + UDP | cytosol | 2.4.1.227 | ERR2221336.contigs.RAST.CDS.2201 | -
glutamine synthetase (uaagmda) | ATP + Ammonium + Undecaprenyl-diphospho-N-acetylmuramoyl-(N-acetylglucosamine)-L-ala-D-glu-meso-2,6-diaminopimeloyl-D-ala-D-ala => ADP + H+ + phosphate + Undecaprenyl-diphospho-N-acetylmuramoyl-(N-acetylglucosamine)-L-alanyl-D-glutaminyl-meso-2,6-diaminopimeloyl-D-alanyl-D-alanine | cytosol | 6.3.1.2 | ERR2221336.contigs.RAST.CDS.2308 or ERR2221336.contigs.RAST.CDS.2301 | -
Peptidoglycan subunit synthesis | Peptidoglycan polymer (n-1 subunits) + H+ + Undecaprenyl-diphospho-N-acetylmuramoyl-(N-acetylglucosamine)-L-ala-D-glu-meso-2,6-diaminopimeloyl-D-ala-D-ala => Peptidoglycan polymer (n subunits) + CO2 + Undecaprenyl diphosphate | cytosol | - | ERR2221336.contigs.RAST.CDS.1329 or ERR2221336.contigs.RAST.CDS.295 | -
undecaprenyl-diphosphatase | H2O + Undecaprenyl diphosphate => H+ + phosphate + Undecaprenyl phosphate | cytosol | 3.6.1.27 | ERR2221336.contigs.RAST.CDS.87 | -
Teichoic acid glucose substituted export | Peptidoglycan polymer (n-1 subunits) + Prenol-45n teichoic acid-glucose substituted <=> glycerol teichoic acid (n=45), linked, glucose substituted + Undecaprenyl phosphate | cytosol | - | - | -
Teichoic acid unsubstituted export | Peptidoglycan polymer (n-1 subunits) + Prenol-45n teichoic acid <=> glycerol teichoic acid (n=45), linked, unsubstituted + Undecaprenyl phosphate | cytosol | - | - | -
Polyglycerol-phosphate alpha-glucosyltransferase | Prenol-45n teichoic acid + 45 UDPglucose <=> 45 H+ + Prenol-45n teichoic acid-glucose substituted + 45 UDP | cytosol | - | - | -
glucosamine-1-phosphate N-acetyltransferase | Acetyl-CoA + D-Glucosamine 1-phosphate => N-Acetyl-D-glucosamine 1-phosphate + CoA + H+ | cytosol | 2.3.1.157 | (ERR2221336.contigs.RAST.CDS.888 or ERR2221336.contigs.RAST.CDS.2073) and (ERR2221336.contigs.RAST.CDS.2073 or ERR2221336.contigs.RAST.CDS.888) | -
glutamine synthetase (uaaAgld) | ATP + Ammonium + Undecaprenyl-diphospho-N-acetylmuramoyl-(N-acetylglucosamine)-L-alanyl-D-glutamyl-L-lysyl-D-alanyl-D-alanine => ADP + H+ + phosphate + Undecaprenyl-diphospho-N-acetylmuramoyl-(N-acetylglucosamine)-L-alanyl-D-glutaminyl-L-lysyl-D-alanyl-D-alanine | cytosol | 6.3.1.2 | ERR2221336.contigs.RAST.CDS.2301 or ERR2221336.contigs.RAST.CDS.2308 | -
phosphoglucosamine mutase | D-Glucosamine 1-phosphate <=> D-Glucosamine 6-phosphate | cytosol | 5.4.2.10 | ERR2221336.contigs.RAST.CDS.720 | -
myristoyl-lipoteichoic acid synthesis (n=24), linked, N-acetylglucosamine substituted | Myristoyllipoteichoic acid (n=24), linked, unsubstituted + 24 UDP-N-acetyl-alpha-D-glucosamine(2-) <=> 24 H+ + Myristoyllipoteichoic acid (n=24), linked, N-acetyl-D-glucosamine + 24 UDP | cytosol | 2.7.8.- | ERR2221336.contigs.RAST.CDS.1733 | -
palmitoyl-lipoteichoic acid synthesis (n=24), linked, N-acetylglucosamine substituted | Palmitoyllipoteichoic acid (n=24), linked, unsubstituted + 24 UDP-N-acetyl-alpha-D-glucosamine(2-) <=> 24 H+ + Palmitoyllipoteichoic acid (n=24), linked, N-acetyl-D-glucosamine + 24 UDP | cytosol | 2.7.8.- | ERR2221336.contigs.RAST.CDS.1733 | -
stearoyl-lipoteichoic acid synthesis (n=24), linked, N-acetylglucosamine substituted | Stearoyllipoteichoic acid (n=24), linked, unsubstituted + 24 UDP-N-acetyl-alpha-D-glucosamine(2-) <=> 24 H+ + Stearoyllipoteichoic acid (n=24), linked, N-acetyl-D-glucosamine + 24 UDP | cytosol | 2.7.8.- | ERR2221336.contigs.RAST.CDS.1733 | -
anteisopentadecanoyl-lipoteichoic acid synthesis (n=24), linked, N-acetylglucosamine substituted | Anteisopentadecanoyllipoteichoic acid (n=24), linked, unsubstituted + 24 UDP-N-acetyl-alpha-D-glucosamine(2-) <=> Anteisopentadecanoyllipoteichoic acid (n=24), linked, N-acetyl-D-glucosamine + 24 H+ + 24 UDP | cytosol | 2.7.8.- | ERR2221336.contigs.RAST.CDS.1733 | -
anteisoheptadecanoyl-lipoteichoic acid synthesis (n=24), linked, N-acetylglucosamine substituted | Anteisoheptadecanoyllipoteichoic acid (n=24), linked, unsubstituted + 24 UDP-N-acetyl-alpha-D-glucosamine(2-) <=> Anteisoheptadecanoyllipoteichoic acid (n=24), linked, N-acetyl-D-glucosamine + 24 H+ + 24 UDP | cytosol | 2.7.8.- | ERR2221336.contigs.RAST.CDS.1733 | -
isotetradecanoyl-lipoteichoic acid synthesis (n=24), linked, N-acetylglucosamine substituted | Isotetradecanoyllipoteichoic acid (n=24), linked, unsubstituted + 24 UDP-N-acetyl-alpha-D-glucosamine(2-) <=> 24 H+ + Isotetradecanoyllipoteichoic acid (n=24), linked, N-acetyl-D-glucosamine + 24 UDP | cytosol | 2.7.8.- | ERR2221336.contigs.RAST.CDS.1733 | -
isopentadecanoyl-lipoteichoic acid synthesis (n=24), linked, N-acetylglucosamine substituted | Isopentadecanoyllipoteichoic acid (n=24), linked, unsubstituted + 24 UDP-N-acetyl-alpha-D-glucosamine(2-) <=> 24 H+ + Isopentadecanoyllipoteichoic acid (n=24), linked, N-acetyl-D-glucosamine + 24 UDP | cytosol | 2.7.8.- | ERR2221336.contigs.RAST.CDS.1733 | -
isohexadecanoyl-lipoteichoic acid synthesis (n=24), linked, N-acetylglucosamine substituted | Isohexadecanoyllipoteichoic acid (n=24), linked, unsubstituted + 24 UDP-N-acetyl-alpha-D-glucosamine(2-) <=> 24 H+ + Isohexadecanoyllipoteichoic acid (n=24), linked, N-acetyl-D-glucosamine + 24 UDP | cytosol | 2.7.8.- | ERR2221336.contigs.RAST.CDS.1733 | -
isoheptadecanoyl-lipoteichoic acid synthesis (n=24), linked, N-acetylglucosamine substituted | Isoheptadecanoyllipoteichoic acid (n=24), linked, unsubstituted + 24 UDP-N-acetyl-alpha-D-glucosamine(2-) <=> 24 H+ + Isoheptadecanoyllipoteichoic acid (n=24), linked, N-acetyl-D-glucosamine + 24 UDP | cytosol | 2.7.8.- | ERR2221336.contigs.RAST.CDS.1733 | -
UDP-N-acetylenolpyruvoylglucosamine reductase | H+ + NADPH + UDP-N-acetyl-3-O-(1-carboxyvinyl)-D-glucosamine => NADP+ + UDP-N-acetylmuramate | cytosol | 1.1.1.158 | ERR2221336.contigs.RAST.CDS.631 | -
UDP-N-acetylmuramoyl-L-alanine synthetase | L-alanine + ATP + UDP-N-acetylmuramate => ADP + H+ + phosphate + UDP-N-acetylmuramoyl-L-alanine | cytosol | 6.3.2.8 | ERR2221336.contigs.RAST.CDS.2200 | -
UDP-N-acetylmuramoyl-L-alanyl-D-glutamate synthetase | ATP + D-Glutamate + UDP-N-acetylmuramoyl-L-alanine => ADP + H+ + phosphate + UDP-N-acetylmuramoyl-L-alanyl-D-glutamate | cytosol | 6.3.2.9 | ERR2221336.contigs.RAST.CDS.2203 | -
UDP-N-acetylmuramoyl-L-alanyl-D-glutamyl-meso-2,6-diaminopimelate synthetase | meso-2,6-Diaminoheptanedioate + ATP + UDP-N-acetylmuramoyl-L-alanyl-D-glutamate => ADP + H+ + phosphate + UDP-N-acetylmuramoyl-L-alanyl-D-gamma-glutamyl-meso-2,6-diaminopimelate | cytosol | 6.3.2.13 | ERR2221336.contigs.RAST.CDS.2206 | -
UDP-N-acetylmuramoyl-L-alanyl-D-glutamyl-meso-2,6-diaminopimeloyl-D-alanyl-D-alanine synthetase | D-Alanyl-D-alanine + ATP + UDP-N-acetylmuramoyl-L-alanyl-D-gamma-glutamyl-meso-2,6-diaminopimelate => ADP + H+ + phosphate + UDP-N-acetylmuramoyl-L-alanyl-D-glutamyl-meso-2,6-diaminopimeloyl-D-alanyl-D-alanine | cytosol | 6.3.2.15 | - | -
Undecaprenyl diphosphate synthase | Farnesyl diphosphate + 8 Isopentenyl diphosphate => 8 Diphosphate + Undecaprenyl diphosphate | cytosol | 2.5.1.31 | - | -

Genes: ERR2221336.contigs.RAST.CDS.1733, ERR2221336.contigs.RAST.CDS.888, ERR2221336.contigs.RAST.CDS.2073, ERR2221336.contigs.RAST.CDS.2301, ERR2221336.contigs.RAST.CDS.2308, ERR2221336.contigs.RAST.CDS.2204, ERR2221336.contigs.RAST.CDS.1329, ERR2221336.contigs.RAST.CDS.295, ERR2221336.contigs.RAST.CDS.720, ERR2221336.contigs.RAST.CDS.2206, ERR2221336.contigs.RAST.CDS.2201, ERR2221336.contigs.RAST.CDS.2203, ERR2221336.contigs.RAST.CDS.2200, ERR2221336.contigs.RAST.CDS.631, ERR2221336.contigs.RAST.CDS.87